# Phenylalanine, tyrosine and tryptophan biosynthesis - Acinetobacter larvae
KEGG pathway ala00400
Organism: Acinetobacter larvae (Prokaryotes > Bacteria > other Gammaproteobacteria > Acinetobacter)
Genes are placed on KEGG's reference pathway by orthology. The organism may not use every step.
Class: Metabolism > Amino acid metabolism

[Shikimate pathway, phosphoenolpyruvate + erythrose-4P => chorismate (module M00022, complete in this genome)]
1) Phosphoenolpyruvate + D-Erythrose 4-phosphate => 2-Dehydro-3-deoxy-D-arabino-heptonate 7-phosphate. Phosphoenolpyruvate + D-Erythrose 4-phosphate + H2O <=> 2-Dehydro-3-deoxy-D-arabino-heptonate 7-phosphate + Orthophosphate (R01826, EC 2.5.1.54). Catalysed by 3-deoxy-7-phosphoheptulonate synthase: BFG52_08310, BFG52_08770.
2) 2-Dehydro-3-deoxy-D-arabino-heptonate 7-phosphate => 3-Dehydroquinate. 2-Dehydro-3-deoxy-D-arabino-heptonate 7-phosphate <=> 3-Dehydroquinate + Orthophosphate (R03083, EC 4.2.3.4). Catalysed by 3-dehydroquinate synthase: BFG52_14500.
3) 3-Dehydroquinate <=> 3-Dehydroshikimate. 3-Dehydroquinate <=> 3-Dehydroshikimate + H2O (R03084, EC 4.2.1.10). Catalysed by 3-dehydroquinate dehydratase II: BFG52_10130.
4) 3-Dehydroshikimate <=> Shikimate. Shikimate + NADP+ <=> 3-Dehydroshikimate + NADPH + H+ (R02413, EC 1.1.1.25). Catalysed by shikimate dehydrogenase: BFG52_01900.
5) Shikimate => Shikimate 3-phosphate. ATP + Shikimate <=> ADP + Shikimate 3-phosphate (R02412, EC 2.7.1.71). Catalysed by shikimate kinase: aroK (BFG52_14505).
6) Shikimate 3-phosphate <=> 5-O-(1-Carboxyvinyl)-3-phosphoshikimate. Phosphoenolpyruvate + Shikimate 3-phosphate <=> Orthophosphate + 5-O-(1-Carboxyvinyl)-3-phosphoshikimate (R03460, EC 2.5.1.19). Catalysed by cyclohexadieny/prephenate dehydrogenase / 3-phosphoshikimate 1-carboxyvinyltransferase: BFG52_10305.
7) 5-O-(1-Carboxyvinyl)-3-phosphoshikimate => Chorismate. 5-O-(1-Carboxyvinyl)-3-phosphoshikimate <=> Chorismate + Orthophosphate (R01714, EC 4.2.3.5). Catalysed by chorismate synthase: BFG52_06845.

[Tryptophan biosynthesis, chorismate => tryptophan (module M00023, complete in this genome)]
1) Chorismate => Anthranilate. Chorismate + Ammonia <=> Anthranilate + Pyruvate + H2O (R00985, EC 4.1.3.27). Catalysed by anthranilate synthase component I: BFG52_15090; anthranilate synthase component II: BFG52_10945. Alternatively: Chorismate + L-Glutamine <=> Anthranilate + Pyruvate + L-Glutamate (R00986, EC 4.1.3.27). Catalysed by anthranilate synthase component I: BFG52_15090; anthranilate synthase component II: BFG52_10945.
2) Anthranilate <=> N-(5-Phospho-D-ribosyl)anthranilate. N-(5-Phospho-D-ribosyl)anthranilate + Diphosphate <=> Anthranilate + 5-Phospho-alpha-D-ribose 1-diphosphate (R01073, EC 2.4.2.18). Catalysed by anthranilate phosphoribosyltransferase: BFG52_10940.
3) N-(5-Phospho-D-ribosyl)anthranilate <=> 1-(2-Carboxyphenylamino)-1-deoxy-D-ribulose 5-phosphate (R03509, EC 5.3.1.24). Catalysed by phosphoribosylanthranilate isomerase: BFG52_03385.
4) 1-(2-Carboxyphenylamino)-1-deoxy-D-ribulose 5-phosphate <=> Indoleglycerol phosphate. 1-(2-Carboxyphenylamino)-1-deoxy-D-ribulose 5-phosphate <=> Indoleglycerol phosphate + CO2 + H2O (R03508, EC 4.1.1.48). Catalysed by indole-3-glycerol phosphate synthase: BFG52_10935.
5) Indoleglycerol phosphate <=> L-Tryptophan. L-Serine + Indoleglycerol phosphate <=> L-Tryptophan + D-Glyceraldehyde 3-phosphate + H2O (R02722, EC 4.2.1.20). Catalysed by tryptophan synthase alpha chain: BFG52_07120, BFG52_13290; tryptophan synthase beta chain: BFG52_03390, BFG52_07115.

[Phenylalanine biosynthesis, chorismate => phenylpyruvate => phenylalanine (module M00024, complete in this genome)]
1) Chorismate <=> Prephenate (R01715, EC 5.4.99.5). Catalysed by chorismate mutase / prephenate dehydratase: BFG52_10310.
2) Prephenate => Phenylpyruvate. Prephenate <=> Phenylpyruvate + H2O + CO2 (R01373, EC 4.2.1.51). Catalysed by chorismate mutase / prephenate dehydratase: BFG52_10310.
3) Phenylpyruvate <=> L-Phenylalanine. L-Phenylalanine + 2-Oxoglutarate <=> Phenylpyruvate + L-Glutamate (R00694, EC 2.6.1.1, 2.6.1.57, 2.6.1.9). Catalysed by aspartate aminotransferase: BFG52_09940; histidinol-phosphate aminotransferase: BFG52_14100; aromatic-amino-acid transaminase: BFG52_16080.

[Tyrosine biosynthesis, chorismate => arogenate => tyrosine (module M00040, complete in this genome)]
1) Chorismate <=> Prephenate. Reaction R01715 (BFG52_10310), as in step 1 of module M00024.
2) Prephenate => L-Arogenate. Oxaloacetate + L-Arogenate <=> L-Aspartate + Prephenate (R01731, EC 2.6.1.57). Catalysed by aromatic-amino-acid transaminase: BFG52_16080.
3) L-Arogenate => L-Tyrosine. L-Arogenate + NAD+ <=> L-Tyrosine + CO2 + NADH + H+ (R00732, EC 1.3.1.43). Catalysed by cyclohexadieny/prephenate dehydrogenase / 3-phosphoshikimate 1-carboxyvinyltransferase: BFG52_10305.

[Tyrosine biosynthesis, chorismate => HPP => tyrosine (module M00025, partly present)]
1) Chorismate <=> Prephenate. Reaction R01715 (BFG52_10310), as in step 1 of module M00024.
2) Prephenate <=> 3-(4-Hydroxyphenyl)pyruvate. Prephenate + NAD+ <=> 3-(4-Hydroxyphenyl)pyruvate + CO2 + NADH + H+ (R01728, EC 1.3.1.12). Catalysed by cyclohexadieny/prephenate dehydrogenase / 3-phosphoshikimate 1-carboxyvinyltransferase: BFG52_10305.
3) 3-(4-Hydroxyphenyl)pyruvate <=> L-Tyrosine. L-Tyrosine + 2-Oxoglutarate <=> 3-(4-Hydroxyphenyl)pyruvate + L-Glutamate (R00734, EC 2.6.1.1, 2.6.1.57, 2.6.1.9). Catalysed by aspartate aminotransferase: BFG52_09940; histidinol-phosphate aminotransferase: BFG52_14100; aromatic-amino-acid transaminase: BFG52_16080.

[Further reactions]
  L-Arogenate => L-Phenylalanine. L-Arogenate <=> L-Phenylalanine + H2O + CO2 (R00691, EC 4.2.1.51). Catalysed by chorismate mutase / prephenate dehydratase: BFG52_10310.
  Shikimate <=> 3-Dehydroshikimate. Shikimate + PQQ <=> 3-Dehydroshikimate + PQQH2 (R02415, EC 1.1.5.8). Catalysed by quinate dehydrogenase (quinone): BFG52_11650.
  Indoleglycerol phosphate <=> Indole. Indoleglycerol phosphate <=> Indole + D-Glyceraldehyde 3-phosphate (R02340, EC 4.2.1.20). Catalysed by tryptophan synthase alpha chain: BFG52_07120, BFG52_13290; tryptophan synthase beta chain: BFG52_03390, BFG52_07115.
  Indole => L-Tryptophan. L-Serine + Indole <=> L-Tryptophan + H2O (R00674, EC 4.2.1.20). Catalysed by tryptophan synthase alpha chain: BFG52_07120, BFG52_13290; tryptophan synthase beta chain: BFG52_03390, BFG52_07115.
  Quinate <=> 3-Dehydroquinate. Quinate + PQQ <=> PQQH2 + 3-Dehydroquinate (R01873, EC 1.1.5.8). Catalysed by quinate dehydrogenase (quinone): BFG52_11650.

[Modules complete in this genome]
  Shikimate pathway, phosphoenolpyruvate + erythrose-4P => chorismate (M00022)
  Tryptophan biosynthesis, chorismate => tryptophan (M00023)
  Phenylalanine biosynthesis, chorismate => phenylpyruvate => phenylalanine (M00024)
  Tyrosine biosynthesis, chorismate => arogenate => tyrosine (M00040)
